Organism: Dioscorea dumetorum
Source: MapMan bin assignment (PLAZA 5.0)

Genes assigned to this bin (1):
- DDU743G0014

MapMan bin: DNA damage response > nucleotide excision repair (NER) > global genome nucleotide excision repair (GG-NER) > UV-damaged DNA-binding protein (UV-DDB) heterodimer > component DDB2
Identifier: 14.6.1.3.2
Parent bin: DNA damage response > nucleotide excision repair (NER) > global genome nucleotide excision repair (GG-NER) > UV-damaged DNA-binding protein (UV-DDB) heterodimer
